Organism: Methanoculleus thermophilus. Proteins placed by automatic annotation (unreviewed entries).

Sub-pathway: D-glyceraldehyde 3-phosphate and glycerone phosphate from D-glucose
Step 2 of 4: glucose-6-phosphate isomerase (EC 5.3.1.9). Genes: SAMN04488571_104137 (A0A1G8ZER7)
  alpha-D-glucose 6-phosphate = beta-D-fructose 6-phosphate [RHEA:11816]
Step 3 of 4: diphosphate--fructose-6-phosphate 1-phosphotransferase (EC 2.7.1.90). Genes: pfp (SAMN04488571_10624, A0A1G9AFE9)
  beta-D-fructose 6-phosphate + diphosphate = beta-D-fructose 1,6-bisphosphate + phosphate + H(+) [RHEA:13613]
Step 3 of 4: 6-phosphofructokinase (EC 2.7.1.11). Genes: SAMN04488571_10265 (A0A1G8XVZ2)
  beta-D-fructose 6-phosphate + ATP = beta-D-fructose 1,6-bisphosphate + ADP + H(+) [RHEA:16109]

Sub-pathway: D-glyceraldehyde 3-phosphate from glycerone phosphate
Step 1 of 1: triose-phosphate isomerase (EC 5.3.1.1). Genes: tpiA (SAMN04488571_10745, A0A1G9AWN7)
  D-glyceraldehyde 3-phosphate = dihydroxyacetone phosphate [RHEA:18585]

Sub-pathway: pyruvate from D-glyceraldehyde 3-phosphate
Step 1 of 5: glyceraldehyde-3-phosphate dehydrogenase (phosphorylating) (EC 1.2.1.12); glyceraldehyde-3-phosphate dehydrogenase (NAD(P)(+)) (phosphorylating) (EC 1.2.1.59). Genes: gap (SAMN04488571_105129, A0A1G9A1I3)
  D-glyceraldehyde 3-phosphate + phosphate + NAD(+) = (2R)-3-phospho-glyceroyl phosphate + NADH + H(+) [RHEA:10300]
  D-glyceraldehyde 3-phosphate + phosphate + NADP(+) = (2R)-3-phospho-glyceroyl phosphate + NADPH + H(+) [RHEA:10296]
Step 2 of 5: phosphoglycerate kinase (EC 2.7.2.3). Genes: pgk (SAMN04488571_10264, A0A1G8XUX6), pgk (SAMN04488571_10944, A0A1G9BFI9)
  (2R)-3-phosphoglycerate + ATP = (2R)-3-phospho-glyceroyl phosphate + ADP [RHEA:14801]
Step 3 of 5: phosphoglycerate mutase (2,3-diphosphoglycerate-dependent) (EC 5.4.2.11); phosphoglycerate mutase (2,3-diphosphoglycerate-independent) (EC 5.4.2.12). Genes: SAMN04488571_102270 (A0A1G8Y9P0), apgM (SAMN04488571_10444, A0A1G8Z9I1), gpmA (SAMN04488571_11329, A0A1G9C8U8)
  (2R)-2-phosphoglycerate = (2R)-3-phosphoglycerate [RHEA:15901]
Step 4 of 5: phosphopyruvate hydratase (EC 4.2.1.11). Genes: eno (SAMN04488571_102201, A0A1G8Y3G2), eno (SAMN04488571_11223, A0A1G9C3L8)
  (2R)-2-phosphoglycerate = phosphoenolpyruvate + H2O [RHEA:10164]
Step 5 of 5: pyruvate kinase (EC 2.7.1.40). Genes: SAMN04488571_104173 (A0A1G8ZGZ7)
  pyruvate + ATP = phosphoenolpyruvate + ADP + H(+) [RHEA:18157]

Pathway: glycolysis (carbohydrate degradation) in Methanoculleus thermophilus.
